Organism: Mycobacterium haemophilum. Proteins placed by automatic annotation (unreviewed entries).

Sub-pathway: UDP from UMP (UMPK route)
Step 1 of 1: UMP kinase (EC 2.7.4.22). Genes: pyrH (ABH38_14530, A0A0I9THT8)
  UMP + ATP = UDP + ADP [RHEA:24400]

Sub-pathway: CTP from UDP
Step 2 of 2: CTP synthase (glutamine hydrolyzing) (EC 6.3.4.2). Genes: pyrG (ABH38_09975, A0A0I9VHG7)
  UTP + L-glutamine + ATP + H2O = CTP + L-glutamate + ADP + phosphate + 2 H(+) [RHEA:26426]
  L-glutamine + H2O = L-glutamate + NH4(+) [RHEA:15889]
  UTP + NH4(+) + ATP = CTP + ADP + phosphate + 2 H(+) [RHEA:16597]

Pathway: CTP biosynthesis via de novo pathway (pyrimidine metabolism) in Mycobacterium haemophilum.
